Proline degradation in Pirellula staleyi DSM 6068

Genome GCF_000025185.1 (Planctomycetota); 2 of 2 orthologous groups present.

- AdhE, Succinate-semialdehyde dehydrogenase (COG1012; EC 1.2.1.16): PSTA_RS01990 (WP_012909353.1, 526 aa), PSTA_RS04290 (WP_012909820.1, 1032 aa), PSTA_RS09085 (WP_052303759.1, 513 aa), PSTA_RS11780 (WP_012911330.1, 492 aa), PSTA_RS16170 (WP_012912210.1, 479 aa), PSTA_RS22120 (WP_012913398.1, 473 aa)
  (1) succinate semialdehyde + NADP(+) + H2O = succinate + NADPH + 2 H(+). (2) succinate semialdehyde + NAD(+) + H2O = succinate + NADH + 2 H(+)
- PutA, Proline dehydrogenase (COG0506; EC 1.5.5.2): PSTA_RS04290 (WP_012909820.1, 1032 aa)
  L-proline + a quinone = (S)-1-pyrroline-5-carboxylate + a quinol + H(+)
